Methylglyoxal Metabolism in Methylobacter luteus IMV B 3098
Subsystem of EMBL GEMs Methylobacter luteus IMV B 3098, a genome-scale metabolic model of Methylobacter luteus IMV B 3098. It holds 5 reactions and 6 genes.
The model file names no subsystems; reactions are grouped by the subsystem or pathway that their identifiers have in BiGG, VMH, KEGG or MetaCyc, so a group may be only a fragment of its pathway.

reaction | equation | compartment | EC | gene rule | PMID
MGSA: Methylglyoxal synthase | Dihydroxyacetone phosphate -> Methylglyoxal + Phosphate | cytosol | 4.2.3.3 | WP_027159236.1 (can also be spontaneous) | -
LALDO2x: D-Lactaldehyde:NAD+ 1-oxidoreductase | H+ + Methylglyoxal + NADH -> D-Lactaldehyde + NAD+ | cytosol | 1.1.1.79 | - | -
LALDO3: L-Lactaldehyde:NADP+ 1-oxidoreductase | H+ + Methylglyoxal + NADPH -> L-Lactaldehyde + NADP+ | cytosol | 1.2.1.49 | - | -
LGTHL: Lactoylglutathione lyase | Reduced glutathione + Methylglyoxal -> (R)-S-Lactoylglutathione | cytosol | 4.4.1.5 | WP_027157515.1 or WP_027158425.1 | -
GLYOX: Hydroxyacylglutathione hydrolase | H2O + (R)-S-Lactoylglutathione -> Reduced glutathione + H+ + D-Lactate | cytosol | 3.1.2.6 | WP_027157838.1 or WP_027158110.1 or WP_027160275.1 | -